# Protein modification > acetylation > N-terminal acetylase (NatE)

Organism: Miscanthus sinensis
Source: MapMan bin assignment (PLAZA 5.0)

Genes assigned to this bin (2):
- Misin05G194700
- Misin06G179200

Identifier: 18.2.5
Parent bin: Protein modification > acetylation
